GDP-L-fucose biosynthesis via de novo pathway in Antarctobacter aquimaris

Class: Nucleotide-sugar biosynthesis. Proteins placed by automatic annotation (unreviewed entries).

Sub-pathway: GDP-L-fucose from GDP-alpha-D-mannose
Step 2 of 2: GDP-L-fucose synthase (EC 1.1.1.271). Genes: fcl (MAA8898_01745, A0A238K7H7)
  GDP-beta-L-fucose + NADP(+) = GDP-4-dehydro-alpha-D-rhamnose + NADPH + H(+) [RHEA:18885]
